Phosphate and sulfur in Nitratireductor soli ZZ 1
Subsystem of EMBL GEMs Nitratireductor soli ZZ 1, a genome-scale metabolic model of Nitratireductor soli ZZ 1. It holds 3 reactions and 1 gene.
The model file names no subsystems; reactions are grouped by the subsystem or pathway that their identifiers have in BiGG, VMH, KEGG or MetaCyc, so a group may be only a fragment of its pathway.

- O2 + Flavin mononucleotide reduced + Hexanesulfonate => FMN + H+ + H2O + Sulfite + Hexanal in the cytosol. FMN dependent monooxygenase  hexanesulfonate, no gene assigned.
- 4 H+ + 3 NADPH + Sulfite => 3 H2O + Hydrogen sulfide + 3 NADP+ in the cytosol. Sulfite reductase  NADPH2 (EC 1.8.1.2), encoded by WP_048645927.1.
- O2 + Taurine + Flavin mononucleotide reduced => FMN + H+ + H2O + Sulfite + Aminoacetaldehyde in the cytosol. FMN dependent monooxygenase  taurine, no gene assigned.